Amino Acid Metabolism in Thermodesulfobacterium hveragerdense DSM 12571
Subsystem of EMBL GEMs Thermodesulfobacterium hveragerdense DSM 12571, a genome-scale metabolic model of Thermodesulfobacterium hveragerdense DSM 12571. It holds 9 reactions and 3 genes.
The model file names no subsystems; reactions are grouped by the subsystem or pathway that their identifiers have in BiGG, VMH, KEGG or MetaCyc, so a group may be only a fragment of its pathway.

- Acetyl-CoA + H2O + Pyruvate → Coenzyme A + H+ + Citramalate in the cytosol. Citramalate synthase, encoded by WP_028841431.1.
- Citramalate ⇌ H2O + Citraconate in the cytosol. Citramalate dehydratase, no gene assigned.
- H2O + Citraconate ⇌ D-erythro-3-Methylmalate in the cytosol. 3-methylmalate hydratase (EC 4.2.1.35), no gene assigned.
- Nicotinamide adenine dinucleotide + D-erythro-3-Methylmalate → H+ + Nicotinamide adenine dinucleotide - reduced + 2-methyl-3-oxosuccinate in the cytosol. 3-methylmalate dehydrogenase (EC 1.1.1), no gene assigned.
- H+ + 2-methyl-3-oxosuccinate → 2-Oxobutanoate + CO2 in the cytosol. 2-methyl-3-oxosuccinate decarboxylation (EC 4.1.1.3), spontaneous (no gene).
- N2-Acetyl-L-ornithine + L-Glutamate ⇌ N-Acetyl-L-glutamate + Ornithine in the cytosol. Ornithine transacetylase (EC 2.3.1.35), encoded by WP_028841593.1.
- ATP + Coenzyme A + 4-Hydroxyphenylacetate → AMP + Diphosphate + 4 Hydroxyphenylacetyl CoA C29H42N7O18P3S in the cytosol. Phenylacetate-CoA ligase (hydroxyphenylacetate) (EC 6.2.1.-), encoded by WP_028841166.1.
- ATP + Coenzyme A + Indole 3 acetate → AMP + Diphosphate + S-2-(indol-3-yl)acetyl-CoA in the cytosol. Phenylacetate-CoA ligase (indoleacetate), encoded by WP_028841166.1.
- L-Homoserine + O-Phospho-L-serine → O-Phospho-L-homoserine + L-Serine in the cytosol. Phosphoserine:homoserine phosphotransferase, no gene assigned.